EMBL GEMs Legionella longbeachae NSW150: Lysine biosynthesis
Organism: Legionella longbeachae NSW150
3 reactions and 1 gene.
The model file names no subsystems; reactions are grouped by the subsystem or pathway that their identifiers have in BiGG, VMH, KEGG or MetaCyc, so a group may be only a fragment of its pathway.

- Acetyl-CoA + H2O + 2,3,4,5-Tetrahydrodipicolinate -> CoA + N-Acetyl-L-2-amino-6-oxopimelate in the cytosol. L-2,3,4,5-tetrahydrodipicolinate N2-acetyltransferase (EC 2.3.1.89), no gene assigned.
- L-Glutamate + N-Acetyl-L-2-amino-6-oxopimelate <-> 2-Oxoglutarate + N6-Acetyl-LL-2,6-diaminoheptanedioate in the cytosol. E N-acetyl-L,L-diaminopimelate aminotransferase (EC 2.6.1.-), encoded by LLO_RS00330 [WP_003633762_1].
- H2O + N6-Acetyl-LL-2,6-diaminoheptanedioate <-> LL-2,6-Diaminoheptanedioate + Acetate in the cytosol. N-acetyl-L,L-diaminopimelate deacetylase (EC 3.5.1.47), no gene assigned.